CDP-diacylglycerol biosynthesis in Nostoc minutum NIES-26

Class: Phospholipid metabolism. Proteins placed by automatic annotation (unreviewed entries).

Sub-pathway: CDP-diacylglycerol from sn-glycerol 3-phosphate
Step 3 of 3: phosphatidate cytidylyltransferase (EC 2.7.7.41). Genes: A6770_23200 (A0A367QWC8)
  a 1,2-diacyl-sn-glycero-3-phosphate + CTP + H(+) = a CDP-1,2-diacyl-sn-glycerol + diphosphate [RHEA:16229]
